Pathway: Nitrogen metabolism - Sphingomonas donggukensis
KEGG pathway sdon00910
Organism: Sphingomonas donggukensis (Prokaryotes > Bacteria > Alphaproteobacteria > Sphingomonas)
The steps and any description are KEGG's general ones. This genome's genes are matched to them by orthology.
Class: Metabolism > Energy metabolism

The biological process of the nitrogen cycle is a complex interplay among different microorganisms catalyzing different reactions, where nitrogen is found in various oxidation states ranging from +5 in nitrate to -3 in ammonia. The core nitrogen cycle involves four reduction pathways and two oxidation pathways. Nitrogen fixation is the process of reducing atmospheric molecular nitrogen to ammonia, a biologically useful reduced form incorporated into amino acids and other vital compounds. The ability of fixing atmospheric nitrogen by the nitrogenase enzyme complex is present in restricted prokaryotes (diazotrophs). The other reduction pathways are assimilatory nitrate reduction and dissimilatory nitrate reduction both for conversion to ammonia, and denitrification. Denitrification is a respiration in which nitrate or nitrite is reduced as a terminal electron acceptor under low oxygen or anoxic conditions, producing gaseous nitrogen compounds (N2, NO and N2O) to the atmosphere. The two oxidation pathways are nitrification and anaerobic ammonium oxidation (anammox). Nitrification is the oxidation of ammonia (NH3) with oxygen into nitrite followed by the oxidation of nitrite into nitrate. The first step is performed by ammonia-oxidizing microorganisms (e.g., Nitrosomonas and Nitrosococcus) and the second step by nitrite-oxidizing microorganisms (e.g., Nitrobacter). Anammox is a biochemical process of oxidizing ammonium (NH4+) into dinitrogen gas (N2) using nitrite as an electron acceptor. It occurs in the anammoxosome, a membrane bound compartment inside the cytoplasm, of anammox bacteria (e.g., Planctomycetes).

## Reactions
Ammonia => L-Glutamine. ATP + L-Glutamate + Ammonia <=> ADP + Orthophosphate + L-Glutamine (R00253, EC 6.3.1.2). Catalysed by glutamine synthetase: glnA (M9980_09045).
L-Glutamate <=> Ammonia. L-Glutamate + NAD+ + H2O <=> 2-Oxoglutarate + Ammonia + NADH + H+ (R00243, EC 1.4.1.2). Catalysed by glutamate dehydrogenase: M9980_09660.
L-Glutamate <=> Ammonia. L-Glutamate + NADP+ + H2O <=> 2-Oxoglutarate + Ammonia + NADPH + H+ (R00248, EC 1.4.1.13). Catalysed by glutamate synthase (NADPH) large chain: gltB (M9980_13920); glutamate synthase (NADPH) small chain: M9980_13915.
L-Glutamine => L-Glutamate. 2 L-Glutamate + NADP+ <=> L-Glutamine + 2-Oxoglutarate + NADPH + H+ (R00114, EC 1.4.1.13). Catalysed by glutamate synthase (NADPH) large chain: gltB; glutamate synthase (NADPH) small chain: M9980_13915.
CO2 => HCO3-. HCO3- + H+ <=> CO2 + H2O (R10092, EC 4.2.1.1). Catalysed by carbonic anhydrase: M9980_05280, M9980_05965; carbonic anhydrase: M9980_03990.
2-Nitropropane => Nitrite. Ethylnitronate + Oxygen + Reduced FMN <=> Acetaldehyde + Nitrite + FMN + H2O (R00025, EC 1.13.12.16). Catalysed by nitronate monooxygenase: M9980_03980.
